# Cytoskeleton organisation > microfilament network > actin polymerisation > actin capping protein heterodimer

Organism: Spirodela polyrhiza
Source: MapMan bin assignment (PLAZA 5.0)

Cytoskeleton organisation > microfilament network > actin polymerisation > actin capping protein heterodimer > component alpha (1):
Spipo3G0036300

Cytoskeleton organisation > microfilament network > actin polymerisation > actin capping protein heterodimer > component beta (1):
- Spipo15G0003300

Identifier: 20.2.2.7
Parent bin: Cytoskeleton organisation > microfilament network > actin polymerisation
Child terms with annotated genes: Cytoskeleton organisation > microfilament network > actin polymerisation > actin capping protein heterodimer > component alpha (1); Cytoskeleton organisation > microfilament network > actin polymerisation > actin capping protein heterodimer > component beta (1)
